Organism: Burkholderia plantarii. Proteins placed by automatic annotation (unreviewed entries).

Sub-pathway: (R)-lactate from methylglyoxal
Step 1 of 2: lactoylglutathione lyase (EC 4.4.1.5). Genes: BGL_1c32210 (A0A0B6S623)
  (R)-S-lactoylglutathione = methylglyoxal + glutathione [RHEA:19069]
Step 2 of 2: hydroxyacylglutathione hydrolase (EC 3.1.2.6). Genes: gloB (BGL_1c12230, A0A0B6RXH1)
  an S-(2-hydroxyacyl)glutathione + H2O = a 2-hydroxy carboxylate + glutathione + H(+) [RHEA:21864]

Pathway: methylglyoxal degradation (secondary metabolite metabolism) in Burkholderia plantarii.
